Tetrahydrofolate interconversion in Spiroplasma sabaudiense Ar-1343

Class: One-carbon metabolism. Proteins placed by automatic annotation (unreviewed entries).

Member: glycine hydroxymethyltransferase (EC 2.1.2.1). Genes: glyA (SSABA_v1c00450, W6A8W5)
  (6R)-5,10-methylene-5,6,7,8-tetrahydrofolate + glycine + H2O = (6S)-5,6,7,8-tetrahydrofolate + L-serine [RHEA:15481]
Member: methenyltetrahydrofolate cyclohydrolase (EC 3.5.4.9); methylenetetrahydrofolate dehydrogenase (NADP(+)) (EC 1.5.1.5). Genes: folD (SSABA_v1c01130, W6A9G5)
  (6R)-5,10-methenyltetrahydrofolate + H2O = (6R)-10-formyltetrahydrofolate + H(+) [RHEA:23700]
  (6R)-5,10-methylene-5,6,7,8-tetrahydrofolate + NADP(+) = (6R)-5,10-methenyltetrahydrofolate + NADPH [RHEA:22812]
